Carbohydrate-active enzymes of one genome, by CAZy family (locus or protein name [GenBank protein]).
Glycoside Hydrolases (GH) in 1 proteins; GlycosylTransferases (GT) in 1 proteins; Polysaccharide Lyases (PL) in 1 proteins; Auxiliary Activitys (AA) in 1 proteins; Carbohydrate-Binding Modules (CBM) in 3 proteins

GH18
  chitinase (ChiA) [BBN66154.1]
GT1
  ecdysteroid UDP-glucosyltransferase (EgT) [BBN66052.1]
PL23
  occlusion-derived virus envelope protein (Odv-e66) [BBN66084.1]
AA10
  gp37 [BBN66100.1]
CBM14
  p95 [BBN66118.1]
  ORF [BBN66174.1]
  ORF [BBN66179.1]

The entry described above is Bombyx mori nucleopolyhedrovirus La.